Valine, leucine, and isoleucine metabolism in Desulfuromonas acetexigens
Subsystem of EMBL GEMs Desulfuromonas acetexigens, a genome-scale metabolic model of Desulfuromonas acetexigens. It holds 15 reactions and 12 genes.
The model file names no subsystems; reactions are grouped by the subsystem or pathway that their identifiers have in BiGG, VMH, KEGG or MetaCyc, so a group may be only a fragment of its pathway.

- H+ + 2 Pyruvate → (S)-2-Acetolactate + CO2 in the cytosol. Acetolactate synthase (EC 2.2.1.6), encoded by (WP_092052742.1 and WP_092057383.1) or (WP_092053012.1 and WP_092053014.1).
- (R)-2,3-Dihydroxy-3-methylbutanoate + Nicotinamide adenine dinucleotide phosphate ⇌ (S)-2-Acetolactate + H+ + Nicotinamide adenine dinucleotide phosphate - reduced in the cytosol. Ketol-acid reductoisomerase (2,3-dihydroxy-3-methylbutanoate) (EC 1.1.1.86), encoded by WP_092053010.1.
- (R)-2,3-Dihydroxy-3-methylbutanoate → 3-Methyl-2-oxobutanoate + H2O in the cytosol. Dihydroxy-acid dehydratase (2,3-dihydroxy-3-methylbutanoate) (EC 4.2.1.9), encoded by WP_092053017.1.
- 3-Methyl-2-oxobutanoate + Acetyl-CoA + H2O → 3-Carboxy-3-hydroxy-4-methylpentanoate + Coenzyme A + H+ in the cytosol. 2-isopropylmalate synthase (EC 2.3.3.13), encoded by WP_092052282.1.
- 2-Isopropylmaleate + H2O ⇌ 3-Carboxy-3-hydroxy-4-methylpentanoate in the cytosol. 2-isopropylmalate hydratase (EC 4.2.1.33), encoded by WP_092052284.1 and WP_092052286.1.
- 2-Oxoglutarate + L-Valine ⇌ 3-Methyl-2-oxobutanoate + L-Glutamate in the cytosol. Valine transaminase (EC 2.6.1.6), encoded by WP_092053855.1.
- 2-Oxoglutarate + L-Isoleucine ⇌ (S)-3-Methyl-2-oxopentanoate + L-Glutamate in the cytosol. Isoleucine transaminase (EC 2.6.1.42), encoded by WP_092053855.1.
- 2-Oxoglutarate + L-Leucine ⇌ 4-Methyl-2-oxopentanoate + L-Glutamate in the cytosol. Leucine transaminase (EC 2.6.1.67), encoded by WP_092053855.1.
- 3-Carboxy-2-hydroxy-4-methylpentanoate + Nicotinamide adenine dinucleotide → 3-Carboxy-4-methyl-2-oxopentanoate + H+ + Nicotinamide adenine dinucleotide - reduced in the cytosol. 3-isopropylmalate dehydrogenase (EC 1.1.1.85), encoded by WP_092057865.1.
- 3-Carboxy-4-methyl-2-oxopentanoate + H+ → 4-Methyl-2-oxopentanoate + CO2 in the cytosol. 2-Oxo-4-methyl-3-carboxypentanoate decarboxylation (EC 1.1.1.85), spontaneous (no gene).
- 3-Carboxy-2-hydroxy-4-methylpentanoate ⇌ 2-Isopropylmaleate + H2O in the cytosol. 3-isopropylmalate dehydratase (EC 4.2.1.33), encoded by WP_092052284.1 and WP_092052286.1.
- L-Threonine → 2-Oxobutanoate + Ammonium in the cytosol. L-threonine deaminase (EC 4.3.1.19), encoded by WP_092052270.1.
- 2-Oxobutanoate + H+ + Pyruvate → (S)-2-Aceto-2-hydroxybutanoate + CO2 in the cytosol. 2-aceto-2-hydroxybutanoate synthase (EC 2.2.1.6), encoded by (WP_092052742.1 and WP_092057383.1) or (WP_092053012.1 and WP_092053014.1).
- (S)-2-Aceto-2-hydroxybutanoate + H+ + Nicotinamide adenine dinucleotide phosphate - reduced ⇌ (R)-2,3-Dihydroxy-3-methylpentanoate + Nicotinamide adenine dinucleotide phosphate in the cytosol. Ketol-acid reductoisomerase (2-Acetolactate) (EC 1.1.1.86), encoded by WP_092053010.1.
- (R)-2,3-Dihydroxy-3-methylpentanoate → (S)-3-Methyl-2-oxopentanoate + H2O in the cytosol. Dihydroxy-acid dehydratase (2,3-dihydroxy-3-methylpentanoate) (EC 4.2.1.9), encoded by WP_092053017.1.

Genes: WP_092052742.1, WP_092057383.1, WP_092053012.1, WP_092053014.1, WP_092053017.1, WP_092053855.1, WP_092057865.1, WP_092052284.1, WP_092052286.1, WP_092052282.1, WP_092053010.1, WP_092052270.1